# Inflammatory bowel disease - Macaca fascicularis (crab-eating macaque)
KEGG pathway mcf05321
Organism: Macaca fascicularis (crab-eating macaque) (Eukaryotes > Animals > Mammals > Primates)
Projected from a reference pathway through KEGG orthologs, so not all of it need apply to this organism.
Class: Human Diseases > Immune disease

Inflammatory bowel disease (IBD), which includes Crohn disease (CD) and ulcerative colitis (UC), is characterized by chronic inflammation of the gastrointestinal tract due to environmental and genetic factors, infectious microbes, and the dysregulated immune system. Although many environmental factors (for example, geographic locations, smoking, etc.) affect the development of IBD, the most crucial might be the luminal (external) environment of the epithelial cells. There are pathogens that are found in increasing frequency in IBD. The microbial components such as flagellin, peptidoglycan, and lipopolysaccharide are recognized by receptors such as toll-like receptors (TLRs) and nucleotide-binding oligomerization domain (NOD) proteins, and also by antigen-presenting cells (APCs) in genetically susceptible host. The TLR recognition triggers the activation of NF-kappaB, leading to an inflammatory response. APC-expressed gene NOD2 has been associated with Crohn disease. In case of mutations of NOD2, negative regulation of IL-12 production is reduced with the stimulation of muramyl dipeptide (MDP), leading to CD. In addition, the APC mediates the differentiation of naive T cells into effector T cells (Th1, Th17, Th2) and natural killer T (NKT) cells. Th1 and Th17 cells produce high levels of IFN-gamma and IL-17, -22, respectively, both of which promote CD. In contrast, Th2 cells produce IL-4, -5, -10, which together with IL-13 from NKT induce UC.

Interactions and regulation (reference wiring, genes placed by orthology)
Key: -> activation, -| inhibition, => induced expression, =| repressed expression, --- binding, -+- dissociation, ..> indirect effect, -/- lost interaction, ... state change.
TLR5 -> NFKB1/RELA
NFKB1/RELA => TNF
TLR2 -> NFKB1/RELA
TLR4 -> NFKB1/RELA
IFNG -> IFNGR1/IFNGR2
IFNGR1/IFNGR2 -> STAT1
STAT1 => TBX21
TBX21 -| IL4; IL5 (expression)
TBX21 => IL12RB2
IL12RB2 -> STAT4
IL12RB2 => IL18R1/IL18RAP (indirect effect)
STAT4 => IL2
IL18R1/IL18RAP -> JUN; NFKB1/RELA (indirect effect)
JUN => IFNG
NFKB1/RELA => IFNG
IL18 -> IL18R1/IL18RAP
NFKB1/RELA => IL12A/IL12B
IL12A/IL12B -> IL12RB2; IL12RB1
IL12RB1 -> STAT4
IL12RB1 => IL18R1/IL18RAP (indirect effect)
TGFB1/TGFB2/TGFB3 -> SMAD2/SMAD3 (indirect effect)
IL6 -> STAT3 (indirect effect)
STAT3 => IL21
IL21 -> IL21R
IL21R -> STAT3
STAT3 -> IL23R (indirect effect)
IL23R -> STAT3
STAT3 => RORC; RORA
RORA => IL17A/IL17F; IL22
RORC => IL17A/IL17F; IL22
FOXP3 -| RORC
IL23A -> IL23R; IL12RB1
IL12RB1 -> STAT3
IL4 -> IL4R; IL2RG
IL2RG -> STAT6
STAT6 => GATA3; IL10
GATA3 => IL4 (indirect effect)
GATA3 => IL5; IL13
GATA3 -| IFNG (indirect effect)
IL4R -> STAT6
MAF => IL4
NFATC1 => IL4
TGFB1/TGFB2/TGFB3 -> FOXP3 (indirect effect)

Genes
NFKB1 (102138273): nuclear factor NF-kappa-B p105 subunit isoform X3 [K02580]
TNF (102139631): tumor necrosis factor [K03156]
IL1A (101926546): interleukin-1 alpha isoform X2 [K04383]
NFATC1 (102133233): nuclear factor of activated T-cells, cytoplasmic 1 isoform X1 [K04446]
JUN (102126446): transcription factor Jun [K04448]
SMAD2 (101925163): mothers against decapentaplegic homolog 2 isoform X1 [K04500]
IL1B (102119749): interleukin-1 beta [K04519]
IFNG (102128291): interferon gamma [K04687]
STAT3 (102118402): signal transducer and activator of transcription 3 isoform X1 [K04692]
RELA (101867324): transcription factor p65 isoform X1 [K04735]
IL12RB1 (102143359): interleukin-12 receptor subunit beta-1 isoform X1 [K05063]
IL12RB2 (102131165): interleukin-12 receptor subunit beta-2 isoform X1 [K05064]
IL23R (102133210): interleukin-23 receptor [K05065]
IL2RG (102144912): cytokine receptor common subunit gamma isoform X1 [K05070]
IL4R (102133649): interleukin-4 receptor subunit alpha isoform X1 [K05071]
IL21R (102135042): interleukin-21 receptor isoform X1 [K05075]
IFNGR1 (101866179): interferon gamma receptor 1 isoform X4 [K05132]
IFNGR2 (102138221): interferon gamma receptor 2 isoform X2 [K05133]
IL18R1 (102117615): interleukin-18 receptor 1 isoform X2 [K05173]
IL18RAP (102118346): interleukin-18 receptor accessory protein [K05174]
IL6 (102138971): interleukin-6 precursor [K05405]
IL12A (102115316): interleukin-12 subunit alpha [K05406]
IL12B (102124858): interleukin-12 subunit beta [K05425]
IL23A (102128555): interleukin-23 subunit alpha [K05426]
IL5 (102125522): interleukin-5 [K05428]
IL2 (102129830): interleukin-2 [K05429]
IL4 (107130068): interleukin-4 [K05430]
IL21 (102130762): interleukin-21 [K05434]
IL13 (102125887): interleukin-13 [K05435]
IL10 (102133450): interleukin-10 [K05443]
IL22 (102129310): interleukin-22 [K05445]
IL18 (102135101): interleukin-18 isoform X1 [K05482]
IL17A (102119976): interleukin-17A [K05489]
IL17F (102118959): interleukin-17F [K05494]
102132662: HLA class II histocompatibility antigen, DQ alpha 2 chain [K06752]
102133044: HLA class II histocompatibility antigen, DQ beta 1 chain isoform X1 [K06752]
102136468: HLA class II histocompatibility antigen, DP beta 1 chain isoform X1 [K06752]
102136862: HLA class II histocompatibility antigen, DP alpha 1 chain [K06752]
Mafa-DOA (102137481): HLA class II histocompatibility antigen, DO alpha chain isoform 1 precursor [K06752]
Mafa-DMA (102139994): HLA class II histocompatibility antigen, DM alpha chain isoform 1 precursor [K06752]
Mafa-DMB (102140649): HLA class II histocompatibility antigen, DM beta chain precursor [K06752]
Mafa-DRB (102140782): HLA class II histocompatibility antigen, DRB1-16 beta chain-like [K06752]
Mafa-DQA (102141176): HLA class II histocompatibility antigen, DQ alpha 1 chain-like [K06752]
Mafa-DRB (102141582): HLA class II histocompatibility antigen, DRB1-1 beta chain-like [K06752]
102141962: HLA class II histocompatibility antigen, DRB1-10 beta chain-like [K06752]
102142740: HLA class II histocompatibility antigen, DR beta 4 chain-like [K06752]
DRA (102144039): mamu class II histocompatibility antigen, DR alpha chain precursor [K06752]
102144414: HLA class II histocompatibility antigen, DR beta 5 chain isoform X1 [K06752]
DQB1 (102144782): HLA class II histocompatibility antigen, DQ beta 1 chain-like [K06752]
Mafa-DOB (102145413): HLA class II histocompatibility antigen, DO beta chain precursor [K06752]
123572852: H-2 class II histocompatibility antigen, A-D alpha chain-like [K06752]
123572854: class II histocompatibility antigen, B-L beta chain-like [K06752]
123572909: mamu class II histocompatibility antigen, DR alpha chain-like [K06752]
123572910: MHC class II antigen [K06752]
135970471: MHC class II antigen [K06752]
RORA (102142259): nuclear receptor ROR-alpha isoform X3 [K08532]
RORC (102145834): nuclear receptor ROR-gamma isoform X4 [K08534]
MAF (102120730): transcription factor Maf isoform X1 [K09035]
TLR2 (102146068): toll-like receptor 2 isoform X1 [K10159]
TLR4 (102136906): toll-like receptor 4 isoform X1 [K10160]
FOXP3 (102120882): forkhead box protein P3 isoform X2 [K10163]
NOD2 (102129800): nucleotide-binding oligomerization domain-containing protein 2 isoform X3 [K10165]
TBX21 (102141237): T-box transcription factor TBX21 [K10166]
TLR5 (102118010): toll-like receptor 5 [K10168]
STAT1 (101925134): signal transducer and activator of transcription 1-alpha/beta isoform X2 [K11220]
STAT4 (101925110): signal transducer and activator of transcription 4 isoform X1 [K11222]
STAT6 (102117594): signal transducer and activator of transcription 6 isoform X1 [K11225]
TGFB1 (102129546): transforming growth factor beta-1 proprotein isoform X2 [K13375]
TGFB2 (101925182): transforming growth factor beta-2 proprotein isoform X1 [K13376]
TGFB3 (102119907): transforming growth factor beta-3 proprotein isoform X1 [K13377]
GATA3 (102135253): trans-acting T-cell-specific transcription factor GATA-3 isoform X1 [K17895]
SMAD3 (102146086): mothers against decapentaplegic homolog 3 isoform X2 [K23605]
